Thiamine diphosphate biosynthesis in Actinobaculum suis

Class: Cofactor biosynthesis. Proteins placed by automatic annotation (unreviewed entries).

Sub-pathway: thiamine diphosphate from thiamine phosphate
Step 1 of 1: thiamine-phosphate kinase (EC 2.7.4.16). Genes: thiL (SAMN05421878_11433, A0A1G7E2L8)
  thiamine phosphate + ATP = thiamine diphosphate + ADP [RHEA:15913]

Not placed at a step:
Member: pyridoxal kinase (EC 2.7.1.35). Genes: SAMN05421878_102113 (A0A1G7AAB7)
  pyridoxal + ATP = pyridoxal 5'-phosphate + ADP + H(+) [RHEA:10224]
